A KEGG organism pathway
Organism: Geobacillus icigianus (Prokaryotes > Bacteria > Bacilli > Geobacillus)
Projected from a reference pathway through KEGG orthologs, so not all of it need apply to this organism.
Only part of this genome's gene assignments is listed here.

## Reactions
- L-Tyrosine <=> 3-(4-Hydroxyphenyl)pyruvate. L-Tyrosine + 2-Oxoglutarate <=> 3-(4-Hydroxyphenyl)pyruvate + L-Glutamate (R00734, EC 2.6.1.9). Catalysed by histidinol-phosphate aminotransferase: hisC (ACPVTF_11345).

This pathway is Novobiocin biosynthesis - Geobacillus icigianus.
KEGG pathway gic00401
Class: Metabolism > Biosynthesis of other secondary metabolites
